MapMan bin: Multi-process regulation > Programmed Cell Death (PCD) system > BON-interacting PCD co-suppressor (BAP)
Species: Helianthus annuus
Database: MapMan bin assignment (PLAZA 5.0)
Identifier: 27.2.6
Parent bin: Multi-process regulation > Programmed Cell Death (PCD) system

Genes assigned to this bin (1):
- HanXRQChr13g0426221
